beta-Alanine metabolism - Desulfoluna limicola
KEGG pathway dek00410
Organism: Desulfoluna limicola (Prokaryotes > Bacteria > Thermodesulfobacteriota > Desulfoluna)
Genes are placed on KEGG's reference pathway by orthology. The organism may not use every step.
Class: Metabolism > Metabolism of other amino acids

[Reactions]
* Propanoyl-CoA <=> Propenoyl-CoA. Electron-transferring flavoprotein + Propanoyl-CoA <=> Reduced electron-transferring flavoprotein + Propenoyl-CoA (R04432, EC 1.3.8.1). Catalysed by butyryl-CoA dehydrogenase: DSLASN_35380, DSLASN_36690.
* Propenoyl-CoA <=> 3-Hydroxypropionyl-CoA. 3-Hydroxypropionyl-CoA <=> Propenoyl-CoA + H2O (R03045, EC 4.2.1.17). Catalysed by 3-hydroxyacyl-CoA dehydrogenase / enoyl-CoA hydratase / 3-hydroxybutyryl-CoA epimerase: fadJ_1 (DSLASN_16450), fadJ_2 (DSLASN_17170).
* 3-Oxopropanoate => Acetyl-CoA. 3-Oxopropanoate + CoA + NAD+ <=> Acetyl-CoA + CO2 + NADH + H+ (R00705, EC 1.2.1.18, 1.2.1.27). Catalysed by malonate-semialdehyde dehydrogenase (acetylating) / methylmalonate-semialdehyde dehydrogenase: DSLASN_20910.
* 3-Oxopropanoate => Acetyl-CoA. 3-Oxopropanoate + CoA + NADP+ <=> Acetyl-CoA + CO2 + NADPH + H+ (R00706, EC 1.2.1.18). Catalysed by malonate-semialdehyde dehydrogenase (acetylating) / methylmalonate-semialdehyde dehydrogenase: DSLASN_20910.
* beta-Alanine <=> 3-Oxopropanoate. beta-Alanine + 2-Oxoglutarate <=> 3-Oxopropanoate + L-Glutamate (R00908, EC 2.6.1.55). Catalysed by taurine---2-oxoglutarate transaminase: DSLASN_20920.
* beta-Alanine => Pantothenate. ATP + (R)-Pantoate + beta-Alanine <=> AMP + Diphosphate + Pantothenate (R02473, EC 6.3.2.1). Catalysed by pantoate--beta-alanine ligase: panC (DSLASN_20810).
